Fatty acid biosynthesis in Ancylomarina subtilis

Class: Lipid metabolism. Proteins placed by automatic annotation (unreviewed entries).

Member: beta-ketoacyl-[acyl-carrier-protein] synthase III (EC 2.3.1.180). Genes: fabH (EV201_2071, A0A4Q7VM74)
  malonyl-[ACP] + acetyl-CoA + H(+) = 3-oxobutanoyl-[ACP] + CO2 + CoA [RHEA:12080]
Member: 3-oxoacyl-[acyl-carrier-protein] reductase (EC 1.1.1.100). Genes: EV201_0517 (A0A4Q7VIF2)
  a (3R)-hydroxyacyl-[ACP] + NADP(+) = a 3-oxoacyl-[ACP] + NADPH + H(+) [RHEA:17397]
Member: beta-ketoacyl-[acyl-carrier-protein] synthase I (EC 2.3.1.41); beta-ketoacyl-[acyl-carrier-protein] synthase II (EC 2.3.1.179). Genes: EV201_3141 (A0A4Q7V6Y4)
  a fatty acyl-[ACP] + malonyl-[ACP] + H(+) = a 3-oxoacyl-[ACP] + holo-[ACP] + CO2 [RHEA:22836]
  (9Z)-hexadecenoyl-[ACP] + malonyl-[ACP] + H(+) = 3-oxo-(11Z)-octadecenoyl-[ACP] + holo-[ACP] + CO2 [RHEA:55040]
Other members. Genes: acpP (EV201_3142, A0A4Q7V9L7)
